Galactose metabolism - Clostridium botulinum B1 Okra
KEGG pathway cbb00052
Organism: Clostridium botulinum B1 Okra (Prokaryotes > Bacteria > Clostridia > Clostridium)
Derived from the reference map by orthology, which does not show that the pathway is active here.
Class: Metabolism > Carbohydrate metabolism

[UDP-Galf biosynthesis, UDP-Glc => UDP-Galf (module M01004, complete in this genome)]
(1) UDP-glucose <=> UDP-alpha-D-galactose (R00291, EC 5.1.3.2). Catalysed by UDP-glucose 4-epimerase: galE (CLD_1795), CLD_1886, CLD_2540.
(2) UDP-alpha-D-galactose <=> UDP-alpha-D-galactofuranose (R00505, EC 5.4.99.9). Catalysed by UDP-galactopyranose mutase: glf (CLD_1880).

[Further reactions]
- D-Tagatose 6-phosphate <=> D-Tagatose 1,6-bisphosphate. D-Tagatose 6-phosphate + ATP <=> D-Tagatose 1,6-bisphosphate + ADP (R03236, EC 2.7.1.11). Catalysed by 6-phosphofructokinase 1: pfkA (CLD_1135).
- D-Tagatose 1,6-bisphosphate <=> Glycerone phosphate + D-Glyceraldehyde 3-phosphate (R01069, EC 4.1.2.40). Catalysed by tagatose 1,6-diphosphate aldolase GatY/KbaY: CLD_2631.
- D-Tagatose 6-phosphate <=> D-Tagatose 1,6-bisphosphate. CTP + D-Tagatose 6-phosphate <=> CDP + D-Tagatose 1,6-bisphosphate (R03237, EC 2.7.1.11). Catalysed by 6-phosphofructokinase 1: pfkA.
- D-Tagatose 6-phosphate <=> D-Tagatose 1,6-bisphosphate. UTP + D-Tagatose 6-phosphate <=> UDP + D-Tagatose 1,6-bisphosphate (R03238, EC 2.7.1.11). Catalysed by 6-phosphofructokinase 1: pfkA.
- D-Tagatose 6-phosphate <=> D-Tagatose 1,6-bisphosphate. ITP + D-Tagatose 6-phosphate <=> IDP + D-Tagatose 1,6-bisphosphate (R03239, EC 2.7.1.11). Catalysed by 6-phosphofructokinase 1: pfkA.
- alpha-D-Glucose <=> alpha-D-Glucose 6-phosphate. ATP + alpha-D-Glucose <=> ADP + alpha-D-Glucose 6-phosphate (R01786, EC 2.7.1.2). Catalysed by glucokinase: CLD_2951.
- Sucrose => D-Glucose + D-Fructose. Sucrose + H2O <=> D-Fructose + D-Glucose (R00801, EC 3.2.1.20). Catalysed by alpha-glucosidase: CLD_2950.
- D-Glucose 1-phosphate <=> UDP-glucose. UTP + D-Glucose 1-phosphate <=> Diphosphate + UDP-glucose (R00289, EC 2.7.7.9). Catalysed by UTP--glucose-1-phosphate uridylyltransferase: galU (CLD_1427).
- D-Glucose 1-phosphate <=> alpha-D-Glucose 6-phosphate (R00959, EC 5.4.2.2). Catalysed by phosphoglucomutase: CLD_0855, CLD_1425.

[Modules complete in this genome]
- UDP-Galf biosynthesis, UDP-Glc => UDP-Galf (M01004)
